Pathway: Novobiocin biosynthesis - Thermomonas carbonis
KEGG pathway tcn00401
Organism: Thermomonas carbonis (Prokaryotes > Bacteria > other Gammaproteobacteria > Thermomonas)
Projected from a reference pathway through KEGG orthologs, so not all of it need apply to this organism.
Class: Metabolism > Biosynthesis of other secondary metabolites

Reactions:
  L-Tyrosine <=> 3-(4-Hydroxyphenyl)pyruvate. L-Tyrosine + 2-Oxoglutarate <=> 3-(4-Hydroxyphenyl)pyruvate + L-Glutamate (R00734, EC 2.6.1.1, 2.6.1.9). Catalysed by aspartate aminotransferase: H9L16_09325; histidinol-phosphate aminotransferase: H9L16_11555, H9L16_14560.
  Prephenate => 3-(4-Hydroxyphenyl)pyruvate. Prephenate + NAD+ <=> 3-(4-Hydroxyphenyl)pyruvate + CO2 + NADH + H+ (R01728, EC 1.3.1.12). Catalysed by prephenate dehydrogenase: H9L16_12665.
